Threonine biosynthesis in Candidatus Aminicenantes bacterium

Genome GCA_020344415.1 (Other_Bacteria); 1 of 3 orthologous groups present.

- ThrC, Threonine synthase (COG0498; EC 4.2.3.1): JSV96_03840 (UCC40588.1, 400 aa)
  O-phospho-L-homoserine + H2O = L-threonine + phosphate
Not found in this genome: ThrB (COG0083), SrkA (COG2334)
